One subsystem of AGORA2 Grimontia hollisae CIP 101886, a genome-scale metabolic model of Grimontia hollisae CIP 101886, version 2.01: 21 reactions and 25 genes.
Reactions are grouped by the subsystem they have in other AGORA2 strains.

- Citrate <-> cis-Aconitate + H2O in the cytoplasm. aconitase (half-reaction A, Citrate hydro-lyase) (EC 4.2.1.3), encoded by g.2925.peg.3039 or g.2925.peg.3590 or ((g.2925.peg.3590 or g.2925.peg.3039) and unknown gene).
- cis-Aconitate + H2O <-> Isocitrate in the cytoplasm. aconitase (half-reaction B, Isocitrate hydro-lyase) (EC 4.2.1.3), encoded by g.2925.peg.3590 or g.2925.peg.3039 or ((g.2925.peg.3039 or g.2925.peg.3590) and unknown gene).
- Isocitrate + NADP+ -> 2-Oxoglutarate + CO2 + NADPH in the cytoplasm. Isocitrate Dehydrogenase (NADP) (EC 1.1.1.42), encoded by 675812.3.1500_7.peg.
- 2-Oxoglutarate + H+ + Thiamine diphosphate -> 3-Carboxy-1-hydroxypropyl-ThPP + CO2 in the cytoplasm. 2-oxoglutarate dehydrogenase (EC 1.2.4.2), encoded by 675812.3.3220_12.peg or 675812.3.3221_11.peg.
- 3-Carboxy-1-hydroxypropyl-ThPP + lipoamide <-> S-Succinyldihydrolipoamide + Thiamine diphosphate in the cytoplasm. 3-Carboxy-1-hydroxypropyl-ThPP:lipoamide (EC 1.2.4.2), encoded by 675812.3.3220_12.peg or 675812.3.3221_11.peg.
- Isocitrate -> glyoxylate + Succinate in the cytoplasm. Isocitrate lyase (EC 4.1.3.1), encoded by 675812.3.1804_41.peg.
- FAD + Succinate <-> FADH2 + Fumarate in the cytoplasm. succinate dehydrogenase (EC 1.3.5.2), encoded by g.2925.peg.2980 or ((g.2925.peg.2855 or g.2925.peg.3457) and unknown gene and (g.2925.peg.3426 or g.2925.peg.2805)) or g.2925.peg.671 or g.2925.peg.797.
- Fumarate + Menaquinol 8 -> Menaquinone 8 + Succinate in the cytoplasm. fumarate reductase (EC 1.3.99.1), encoded by 675812.3.10_24.peg or 675812.3.11_26.peg.
- Menaquinone 8 + Succinate -> Fumarate + Menaquinol 8 in the cytoplasm. succinate dehydrogenase (irreversible) (menaquinone8), encoded by 675812.3.3225_29.peg.
- 2-Demethylmenaquinol 8 + Fumarate -> 2-Demethylmenaquinone 8 + Succinate in the cytoplasm. fumarate reductase (EC 1.3.99.1), encoded by 675812.3.10_24.peg or 675812.3.11_26.peg.
- Ubiquinone-8 + Succinate -> Fumarate + Ubiquinol-8 in the cytoplasm. succinate dehydrogenase (irreversible) (EC 1.3.5.2), encoded by 675812.3.3225_29.peg.
- Fumarate + Ubiquinol-8 -> Ubiquinone-8 + Succinate in the cytoplasm. fumarate reductase (EC 1.3.99.1), no gene assigned.
- ATP + CoA + Succinate <-> ADP + phosphate + Succinyl-CoA in the cytoplasm. succinyl-CoA synthetase (ADP-forming) (EC 6.2.1.5), encoded by 675812.3.3218_20.peg or 675812.3.3219_21.peg.
- dihydrolipoamide + Succinyl-CoA -> S-Succinyldihydrolipoamide + CoA in the cytoplasm. succinyl-CoA:enzyme N6-(dihydrolipoyl)lysine S-succinyltransferase, irreversible, encoded by 675812.3.3220_12.peg or 675812.3.3221_11.peg.
- Fumarate + H2O <-> L-malate in the cytoplasm. Fumarase (EC 4.2.1.2), encoded by 675812.3.1235_34.peg or 675812.3.2524_36.peg.
- L-malate + NAD+ <-> H+ + NADH + Oxaloacetate in the cytoplasm. Malate Dehydrogenase (EC 1.1.1.299, 1.1.1.37), encoded by 675812.3.2065_38.peg.
- ITP(3-) + Oxaloacetate -> CO2 + IDP(3-) + Phosphoenolpyruvate in the cytoplasm. ITP oxaloacetate carboxy lyase adding ITP phosphoenolpyruvate forming, irreversible, encoded by g.2925.peg.3244.
- Citrate + CoA + H+ <-> Acetyl-CoA + H2O + Oxaloacetate in the cytoplasm. Oxaloacetate synthase, reversible (EC 2.3.3.1, 2.3.3.3, 4.1.3.7), encoded by 675812.3.3226.peg.
- ATP + Oxaloacetate -> ADP + CO2 + Phosphoenolpyruvate in the cytoplasm. phosphoenolpyruvate carboxykinase (EC 4.1.1.49), encoded by 675812.3.152_20.peg.
- L-malate + NAD+ -> CO2 + NADH + Pyruvate in the cytoplasm. malic enzyme (NAD) (EC 1.1.1.38), encoded by g.2925.peg.1993.
- FADH2 + Ubiquinone-8 <-> FAD + Ubiquinol-8 in the cytoplasm. succinate dehyrdogenase (EC 1.3.99.1), encoded by ((g.2925.peg.2805 or g.2925.peg.3426) and (g.2925.peg.2855 or g.2925.peg.3457)) or g.2925.peg.2980.

Subsystem: Citric acid cycle